# Measles - Nyctereutes procyonoides (raccoon dog)
KEGG pathway npo05162
Organism: Nyctereutes procyonoides (raccoon dog) (Eukaryotes > Animals > Mammals > Carnivora)
Projected from a reference pathway through KEGG orthologs, so not all of it need apply to this organism.
Class: Human Diseases > Infectious disease: viral

Measles virus (MV) is highly contagious virus that leads infant death worldwide. Humans are the unique natural reservoir for this virus. MV infection is characterized by virus-induced immune suppression that can lead to increased susceptibility to secondary bacterial and viral infections. The P, V and C proteins act as virulence factors to suppress innate immune response in host by inhibiting signaling for both type I IFN induction and JAK/STAT-mediated interferon-stimulated gene (ISG) induction. Moreover,  H protein expressed on viral particles and binding to SLAM or CD46,  as well as N protein liberated from infected cells and interacting with Fc-gamma R, causes an inhibition of IL-12 synthesis in dendritic cells. IL-12 is a key cytokine inducing cellular immune responses to protect host from the harm caused by pathogenic infections.

Interactions and regulation (reference wiring, genes placed by orthology)
* Key: -> activation, -| inhibition, => induced expression, =| repressed expression, --- binding, -+- dissociation, ..> indirect effect, -/- lost interaction, ... state change.
* 129505913 [CD46]/129505914 [CD46]/129505915 [CD46] --- MSN
* RIGI -> AP5S1
* AP5S1 -> TRAF3; CHUK/IKBKB/IKBKG
* TRAF3 -> the complex of IKBKE + TBK1
* the complex of IKBKE + TBK1 -> IRF3 (phosphorylation)
* IRF3 => 129494481 [IFNA] group (129494481 [IFNA], 129494482 [IFNA], 129494483 [IFNA], 129494485 [IFNA], 129494486 [IFNA], 129494487 [IFNA], 129494488 [IFNA], 129494489 [IFNA], 129494490 [IFNA], 129494491 [IFNA], 129494492 [IFNA], 129494493 [IFNA], 129494495 [IFNA], 129494496 [IFNA], 129494497 [IFNA], 129494498 [IFNA], 129494499 [IFNA], 129494500 [IFNA], 129494696 [IFNA], 129494819 [IFNA], 129495209 [IFNA], 129495280 [IFNA], 129495282 [IFNA]); IFNB1
* CHUK/IKBKB/IKBKG -> NFKBIB/NFKBIA
* IFIH1 -> AP5S1
* NFKB1/RELA => 129494481 [IFNA] group; IFNB1
* TLR2/TLR4 -> MYD88
* MYD88 -> IRAK1/IRAK4
* IRAK1/IRAK4 -> TRAF6
* TRAF6 -> the complex of MAP3K7 + TAB2
* the complex of MAP3K7 + TAB2 -> CHUK/IKBKB/IKBKG (phosphorylation)
* the complex of MAP3K7 + TAB2 -> MAPK9/MAPK10/MAPK8 (indirect effect)
* MAPK9/MAPK10/MAPK8 -> JUN/FOS
* JUN/FOS => IL1A/IL1B; IL6; IL12A/IL12B
* TLR7/TLR9 -> MYD88
* IRAK1/IRAK4 -> IRF7
* IRF7 => 129494481 [IFNA] group; IFNB1
* IFNB1 group (IFNB1, 129494481 [IFNA], 129494482 [IFNA], 129494483 [IFNA], 129494485 [IFNA], 129494486 [IFNA], 129494487 [IFNA], 129494488 [IFNA], 129494489 [IFNA], 129494490 [IFNA], 129494491 [IFNA], 129494492 [IFNA], 129494493 [IFNA], 129494495 [IFNA], 129494496 [IFNA], 129494497 [IFNA], 129494498 [IFNA], 129494499 [IFNA], 129494500 [IFNA], 129494696 [IFNA], 129494819 [IFNA], 129495209 [IFNA], 129495280 [IFNA], 129495282 [IFNA]) -> IFNAR1/IFNAR2
* IFNAR1/IFNAR2 --- JAK1/TYK2
* JAK1/TYK2 -> STAT1/STAT2 (phosphorylation)
* STAT1/STAT2 --- IRF9
* IRF9 => OAS3/OAS1; ADAR; MX2/MX1; EIF2AK2
* RACK1 --- IFNAR1/IFNAR2; STAT1/STAT2
* TNFAIP3 -| TRAF6
* NFKB1/RELA => IL1A/IL1B; IL6; IL12A/IL12B
* EIF2AK2 phosphorylates EIF2S1
* FASLG -> FAS
* FAS -> FADD
* FADD -> CASP8
* CASP8 -> CASP3; BID
* BID -> BAX; BAK1
* RCHY1 -| TP53 (ubiquitination)
* TP73 => BBC3
* TRADD -> FADD
* BAD -| 129495480 [BCL2]/129514527 [BCL2]; BCL2L1
* 129495480 [BCL2]/129514527 [BCL2] -| BAX; BAK1
* 129502969 [CYC] group (129502969 [CYC], 129506647 [CYC], 129515281 [CYC], 129518214 [CYC]) -> CASP9
* CASP9 -> CASP3
* APAF1 -> CASP9
* CDKN1B -| the complex of CCND1 group (CCND1, CCND2, CCND3, CCNE2, CCNE1, 129497562 [CCNE]) + CDK4/CDK6/CDK2
* IL2 -> IL2RA/IL2RB/IL2RG
* IL2RA/IL2RB/IL2RG --- JAK1/JAK3
* JAK1/JAK3 -> STAT3/STAT5A/129508314 [STAT5B] (phosphorylation)
* CD28 -> PIK3R1 group (PIK3R1, PIK3R3, PIK3R2, PIK3CD, PIK3CA, PIK3CB) (indirect effect)
* PIK3R1 group -> Phosphatidylinositol-3,4,5-trisphosphate
* Phosphatidylinositol-3,4,5-trisphosphate -> AKT1 group (AKT1, AKT2, AKT3, 129514778 [AKT], 129517633 [AKT])
* AKT1 group -| GSK3B (phosphorylation)
* CBLB -| PIK3R1 group (ubiquitination)
* SLAMF1 -| IL12A/IL12B (repression)
* FCGR2B -| IL12A/IL12B (repression)

Genes
* PIK3CD (129496789): phosphatidylinositol 4,5-bisphosphate 3-kinase catalytic subunit delta isoform isoform X1 [K00922; EC 2.7.1.153]
* PIK3CA (129498637): phosphatidylinositol 4,5-bisphosphate 3-kinase catalytic subunit alpha isoform [K00922; EC 2.7.1.153]
* PIK3CB (129507069): phosphatidylinositol 4,5-bisphosphate 3-kinase catalytic subunit beta isoform [K00922; EC 2.7.1.153]
* APAF1 (129516890): apoptotic protease-activating factor 1 isoform X1 [K02084]
* CDK4 (129511485): cyclin-dependent kinase 4 [K02089; EC 2.7.11.22]
* CDK6 (129498092): cyclin-dependent kinase 6 [K02091; EC 2.7.11.22]
* BAD (129503119): bcl2-associated agonist of cell death [K02158]
* BAX (129501028): apoptosis regulator BAX isoform X1 [K02159]
* 129495480: apoptosis regulator Bcl-2 isoform X1 [K02161]
* 129514527: apoptosis regulator Bcl-2 isoform X1 [K02161]
* CASP3 (129503548): caspase-3 isoform X1 [K02187; EC 3.4.22.56]
* CDK2 (129511299): cyclin-dependent kinase 2 isoform X1 [K02206; EC 2.7.11.22]
* FADD (129503100): FAS-associated death domain protein [K02373]
* NFKB1 (129521190): nuclear factor NF-kappa-B p105 subunit isoform X1 [K02580]
* NFKBIB (129499646): NF-kappa-B inhibitor beta [K02581]
* PIK3R1 (129513452): phosphatidylinositol 3-kinase regulatory subunit alpha isoform X1 [K02649]
* PIK3R3 (129520803): phosphatidylinositol 3-kinase regulatory subunit gamma isoform X1 [K02649]
* PIK3R2 (129522073): phosphatidylinositol 3-kinase regulatory subunit beta [K02649]
* GSK3B (129503652): glycogen synthase kinase-3 beta isoform X1 [K03083; EC 2.7.11.26]
* CSNK2A1 (129494272): casein kinase II subunit alpha [K03097; EC 2.7.11.1]
* 129509341: casein kinase II subunit alpha-like [K03097; EC 2.7.11.1]
* CSNK2A2 (129513503): casein kinase II subunit alpha' isoform X1 [K03097; EC 2.7.11.1]
* CSNK2B (129512954): casein kinase II subunit beta [K03115]
* TRADD (129497106): tumor necrosis factor receptor type 1-associated DEATH domain protein isoform X1 [K03171]
* TRAF3 (129496135): TNF receptor-associated factor 3 [K03174]
* TRAF6 (129494142): TNF receptor-associated factor 6 isoform X1 [K03175; EC 2.3.2.27]
* EIF2S1 (129496206): eukaryotic translation initiation factor 2 subunit 1 [K03237]
* EIF3H (129502631): translation initiation factor 3 subunit H [K03247]
* HSPA8 (129496819): heat shock cognate 71 kDa protein [K03283]
* 129503012: heat shock cognate 71 kDa protein [K03283]
* 129512479: heat shock 70 kDa protein 1-like isoform X1 [K03283]
* 129512480: heat shock 70 kDa protein 1 [K03283]
* 129512788: heat shock 70 kDa protein 1 [K03283]
* 129514743: heat shock cognate 71 kDa protein-like [K03283]
* 129505913: membrane cofactor protein-like isoform X1 [K04007]
* 129505914: membrane cofactor protein-like isoform X1 [K04007]
* 129505915: membrane cofactor protein-like [K04007]
* FOS (129496401): protein c-Fos [K04379]
* IL1A (129510729): interleukin-1 alpha [K04383]
* FASLG (129506047): tumor necrosis factor ligand superfamily member 6 [K04389]
* FAS (129508172): tumor necrosis factor receptor superfamily member 6 [K04390]
* CASP8 (129523021): caspase-8 [K04398; EC 3.4.22.61]
* CASP9 (129513406): caspase-9 [K04399; EC 3.4.22.62]
* TAB2 (129499952): TGF-beta-activated kinase 1 and MAP3K7-binding protein 2 [K04404]
* MAP3K7 (129512811): mitogen-activated protein kinase kinase kinase 7 isoform X1 [K04427; EC 2.7.11.25]
* MAPK9 (129494670): mitogen-activated protein kinase 9 isoform X1 [K04440; EC 2.7.11.24]
* MAPK10 (129501796): mitogen-activated protein kinase 10 isoform X1 [K04440; EC 2.7.11.24]
* MAPK8 (129522825): mitogen-activated protein kinase 8 isoform X1 [K04440; EC 2.7.11.24]
* JUN (129497811): transcription factor Jun [K04448]
* TP53 (129497070): cellular tumor antigen p53 isoform X1 [K04451]
* AKT1 (129495892): RAC-alpha serine/threonine-protein kinase [K04456; EC 2.7.11.1]
* AKT2 (129499851): RAC-beta serine/threonine-protein kinase isoform X1 [K04456; EC 2.7.11.1]
* AKT3 (129508823): RAC-gamma serine/threonine-protein kinase [K04456; EC 2.7.11.1]
* 129514778: RAC serine/threonine-protein kinase [K04456; EC 2.7.11.1]
* 129517633: RAC serine/threonine-protein kinase [K04456; EC 2.7.11.1]
* CHUK (129493669): inhibitor of nuclear factor kappa-B kinase subunit alpha isoform X1 [K04467; EC 2.7.11.10]
* CCND1 (129502968): G1/S-specific cyclin-D1 [K04503]
* IL1B (129510730): interleukin-1 beta [K04519]
* BCL2L1 (129496481): bcl-2-like protein 1 [K04570]
* STAT3 (129506479): signal transducer and activator of transcription 3 isoform X1 [K04692]
* IRF9 (129499451): interferon regulatory factor 9 [K04693]
* BID (129503380): BH3-interacting domain death agonist [K04726]
* MYD88 (129506934): myeloid differentiation primary response protein MyD88 [K04729]
* IRAK1 (129518585): interleukin-1 receptor-associated kinase 1 isoform X1 [K04730; EC 2.7.11.1]
* IRAK4 (129505651): interleukin-1 receptor-associated kinase 4 isoform X1 [K04733; EC 2.7.11.1]
* NFKBIA (129499457): NF-kappa-B inhibitor alpha [K04734]
* RELA (129503049): transcription factor p65 isoform X1 [K04735]
* IL2RA (129514118): interleukin-2 receptor subunit alpha [K05068]
* IL2RB (129511760): interleukin-2 receptor subunit beta isoform X1 [K05069]
* IL2RG (129518467): cytokine receptor common subunit gamma isoform X1 [K05070]
* IFNAR1 (129502186): interferon alpha/beta receptor 1 isoform X1 [K05130]
* IFNAR2 (129502075): interferon alpha/beta receptor 2 isoform X1 [K05131]
* TLR7 (129518283): toll-like receptor 7 [K05404]
* IL6 (129502880): interleukin-6 [K05405]
* IL12A (129498700): interleukin-12 subunit alpha isoform X1 [K05406]
* TBK1 (129511757): serine/threonine-protein kinase TBK1 isoform X1 [K05410; EC 2.7.11.10]
* IRF3 (129499930): interferon regulatory factor 3 isoform X1 [K05411]
* 129494481: interferon alpha [K05414]
* 129494482: interferon alpha [K05414]
* 129494483: interferon alpha [K05414]
* 129494485: interferon alpha [K05414]
* 129494486: interferon alpha [K05414]
* 129494487: interferon alpha [K05414]
* 129494488: interferon alpha [K05414]
* 129494489: interferon alpha [K05414]
* 129494490: interferon alpha [K05414]
* 129494491: interferon alpha [K05414]
* 129494492: interferon alpha [K05414]
* 129494493: interferon alpha [K05414]
* 129494495: interferon alpha [K05414]
* 129494496: interferon alpha [K05414]
* 129494497: interferon alpha [K05414]
* 129494498: interferon alpha [K05414]
* 129494499: interferon alpha [K05414]
* 129494500: interferon alpha [K05414]
* 129494696: interferon alpha [K05414]
* 129494819: interferon alpha [K05414]
* 129495209: interferon alpha [K05414]
* 129495280: interferon alpha [K05414]
* 129495282: interferon alpha [K05414]
* IFNB1 (129494739): interferon beta [K05415]
* IL12B (129509743): interleukin-12 subunit beta [K05425]
* IL2 (129504325): LOW QUALITY PROTEIN: interleukin-2 [K05429]
* MSN (129518616): moesin [K05763]
* 129497002: T-cell surface glycoprotein CD3 delta chain [K06450]
* 129497000: T-cell surface glycoprotein CD3 epsilon chain isoform X1 [K06451]
* 129497001: T-cell surface glycoprotein CD3 gamma chain [K06452]
* CD28 (129522995): T-cell-specific surface glycoprotein CD28 [K06470]
* SLAMF1 (129515374): signaling lymphocytic activation molecule [K06536]
* 129521879: CD209 antigen-like protein 2 [K06563]
* CDKN1B (129517176): cyclin-dependent kinase inhibitor 1B [K06624]
* CCNE2 (129495669): G1/S-specific cyclin-E2 [K06626]
* 129497562: G1/S-specific cyclin-E1 [K06626]
* CCNE1 (129501012): G1/S-specific cyclin-E1 [K06626]
* IKBKB (129515857): inhibitor of nuclear factor kappa-B kinase subunit beta isoform X1 [K07209; EC 2.7.11.10]
* IKBKG (129517602): NF-kappa-B essential modulator isoform X1 [K07210]
* IKBKE (129515179): inhibitor of nuclear factor kappa-B kinase subunit epsilon isoform X1 [K07211; EC 2.7.11.10]
* RAB9A (129518396): ras-related protein Rab-9A [K07899]
* RAB9B (129518667): ras-related protein Rab-9B [K07900]
* 129502969: cytochrome c [K08738]
* 129506647: cytochrome c [K08738]
* 129515281: cytochrome c [K08738]
* 129518214: cytochrome c [K08738]
* IRF7 (129494159): interferon regulatory factor 7 [K09447]
* BBC3 (129499660): bcl-2-binding component 3 [K10132]
* RCHY1 (129501887): RING finger and CHY zinc finger domain-containing protein 1 isoform X1 [K10144; EC 2.3.2.27]
* TP73 (129497271): tumor protein p73 [K10148]
* CCND2 (129503406): G1/S-specific cyclin-D2 [K10151]
* CCND3 (129512587): G1/S-specific cyclin-D3 isoform X1 [K10152]
* TLR2 (129516767): toll-like receptor 2 [K10159]
* TLR4 (129494517): toll-like receptor 4 isoform X1 [K10160]
* TLR9 (129522130): toll-like receptor 9 [K10161]
* 129514977: T cell receptor alpha chain V region [K10784]
* JAK1 (129497055): tyrosine-protein kinase JAK1 [K11217; EC 2.7.10.2]
* JAK3 (129521365): tyrosine-protein kinase JAK3 isoform X1 [K11218; EC 2.7.10.2]
* TYK2 (129521932): non-receptor tyrosine-protein kinase TYK2 [K11219; EC 2.7.10.2]
* STAT1 (129522804): signal transducer and activator of transcription 1-alpha/beta [K11220]
* STAT2 (129511791): signal transducer and activator of transcription 2 isoform X1 [K11221]
* STAT5A (129513286): signal transducer and activator of transcription 5A [K11223]
* 129508314: signal transducer and activator of transcription 5B isoform X1 [K11224]
* TNFAIP3 (129509287): tumor necrosis factor alpha-induced protein 3 [K11859; EC 3.4.19.12]
* FCGR2B (129515369): low affinity immunoglobulin gamma Fc region receptor II-b [K12560]
* RIGI (129494755): antiviral innate immune response receptor RIG-I [K12646; EC 5.6.2.6]
* IFIH1 (129498533): interferon-induced helicase C domain-containing protein 1 [K12647; EC 5.6.2.6]
* AP5S1 (129522891): AP-5 complex subunit sigma-1 isoform X1 [K12648]
* ADAR (129509119): double-stranded RNA-specific adenosine deaminase [K12968; EC 3.5.4.37]
* BAK1 (129513046): bcl-2 homologous antagonist/killer isoform X1 [K14021]
* OAS3 (129508323): 2'-5'-oligoadenylate synthase 3 [K14216; EC 2.7.7.84]
* OAS1 (129508337): 2'-5'-oligoadenylate synthase 1 [K14216; EC 2.7.7.84]
* RACK1 (129495020): guanine nucleotide-binding protein subunit beta-2-like 1 protein [K14753]
* MX2 (129501986): interferon-induced GTP-binding protein Mx [K14754]
* MX1 (129502227): interferon-induced GTP-binding protein Mx [K14754]
* EIF2AK2 (129510944): interferon-induced, double-stranded RNA-activated protein kinase [K16195; EC 2.7.11.1]
* CBLB (129503860): E3 ubiquitin-protein ligase CBL-B isoform X1 [K22517; EC 2.3.2.27]
